A KEGG organism pathway
Organism: Beta vulgaris (sugar beet) (Eukaryotes > Plants > Eudicots > Goosefoot family)
Derived from the reference map by orthology, which does not show that the pathway is active here.

Reaction sequence 1 (genes listed for only part of it):
1. D-Galactose <=> alpha-D-Galactose (R10619, EC 5.1.3.3). Catalysed by aldose 1-epimerase: LOC104906295 (104906295), LOC104894535 (104894535).
2. alpha-D-Galactose => alpha-D-Galactose 1-phosphate. Reaction R01092. No gene is listed for this step.
3. alpha-D-Galactose 1-phosphate + UDP-glucose <=> UDP-alpha-D-galactose + D-Glucose 1-phosphate. UDP-glucose + alpha-D-Galactose 1-phosphate <=> D-Glucose 1-phosphate + UDP-alpha-D-galactose (R00955, EC 2.7.7.12). Catalysed by UDPglucose--hexose-1-phosphate uridylyltransferase: 104904726.
4. UDP-alpha-D-galactose <=> UDP-glucose. UDP-glucose <=> UDP-alpha-D-galactose (R00291, EC 5.1.3.2). Catalysed by UDP-glucose 4-epimerase: LOC104892143 (104892143), LOC104892324 (104892324).

Further reactions:
* D-Tagatose 6-phosphate <=> D-Tagatose 1,6-bisphosphate. D-Tagatose 6-phosphate + ATP <=> D-Tagatose 1,6-bisphosphate + ADP (R03236, EC 2.7.1.11). Catalysed by 6-phosphofructokinase 1: 104906202, 104903729, 104902340, 104885917, 104897825, 104896058.
* D-Tagatose 6-phosphate <=> D-Tagatose 1,6-bisphosphate. CTP + D-Tagatose 6-phosphate <=> CDP + D-Tagatose 1,6-bisphosphate (R03237, EC 2.7.1.11). Catalysed by 6-phosphofructokinase 1: 104906202, 104903729, 104902340, 104885917, 104897825, 104896058.
* D-Tagatose 6-phosphate <=> D-Tagatose 1,6-bisphosphate. UTP + D-Tagatose 6-phosphate <=> UDP + D-Tagatose 1,6-bisphosphate (R03238, EC 2.7.1.11). Catalysed by 6-phosphofructokinase 1: 104906202, 104903729, 104902340, 104885917, 104897825, 104896058.
* D-Tagatose 6-phosphate <=> D-Tagatose 1,6-bisphosphate. ITP + D-Tagatose 6-phosphate <=> IDP + D-Tagatose 1,6-bisphosphate (R03239, EC 2.7.1.11). Catalysed by 6-phosphofructokinase 1: 104906202, 104903729, 104902340, 104885917, 104897825, 104896058.
* alpha-D-Galactose 1-phosphate <=> UDP-alpha-D-galactose. UTP + alpha-D-Galactose 1-phosphate <=> Diphosphate + UDP-alpha-D-galactose (R00502, EC 2.7.7.64). Catalysed by UDP-sugar pyrophosphorylase: 104894442.
* Lactose => alpha-D-Glucose + D-Galactose. Lactose + H2O <=> alpha-D-Glucose + D-Galactose (R01678, EC 3.2.1.23). Catalysed by beta-galactosidase: LOC104887530 (104887530); beta-galactosidase: 104899813.
* alpha-D-Glucose <=> alpha-D-Glucose 6-phosphate. ATP + alpha-D-Glucose <=> ADP + alpha-D-Glucose 6-phosphate (R01786, EC 2.7.1.1). Catalysed by hexokinase: LOC104902309 (104902309), LOC104908065 (104908065), LOC104883130 (104883130), LOC104883129 (104883129), LOC104890049 (104890049).
* Galactan => D-Galactose. Galactan + H2O <=> D-Galactose + Galactan (R01105, EC 3.2.1.23). Catalysed by beta-galactosidase: LOC104887530.
* UDP-alpha-D-galactose => alpha-D-Galactosyl-(1->3)-1D-myo-inositol. UDP-alpha-D-galactose + myo-Inositol <=> UDP + alpha-D-Galactosyl-(1->3)-1D-myo-inositol (R01192, EC 2.4.1.123). Catalysed by inositol 3-alpha-galactosyltransferase: 104890674, 104890675, 104894821.
* alpha-D-Galactosyl-(1->3)-1D-myo-inositol <=> D-Galactose + myo-Inositol. alpha-D-Galactosyl-(1->3)-1D-myo-inositol + H2O <=> myo-Inositol + D-Galactose (R01194, EC 3.2.1.22). Catalysed by alpha-galactosidase: LOC104887650 (104887650), LOC104886632 (104886632), LOC104886631 (104886631).
* Sucrose + alpha-D-Galactosyl-(1->3)-1D-myo-inositol => Raffinose. alpha-D-Galactosyl-(1->3)-1D-myo-inositol + Sucrose <=> myo-Inositol + Raffinose (R02411, EC 2.4.1.82). Catalysed by raffinose synthase: 104884158, 104894323, 104892015, 104895650, 104901981.
* Raffinose => Sucrose. Raffinose + H2O <=> D-Galactose + Sucrose (R01103, EC 3.2.1.22). Catalysed by alpha-galactosidase: LOC104887650, LOC104886632, LOC104886631.
* Sucrose => D-Glucose + D-Fructose. Sucrose + H2O <=> D-Fructose + D-Glucose (R00801, EC 3.2.1.20, 3.2.1.26). Catalysed by alpha-glucosidase: 104888352, 104888362, 104888349, 104888351; beta-fructofuranosidase: BIN35 (104899809), 104888690, 104909084, BIN46 (104886617), BIN44 (104892056), 104898340, 104899808, 104901010, 104901012.
* Raffinose => Melibiose. Raffinose + H2O <=> Melibiose + D-Fructose (R02410, EC 3.2.1.26). Catalysed by beta-fructofuranosidase: BIN35, 104888690, 104909084, BIN46, BIN44, 104898340, 104899808, 104901010, 104901012.
* Melibiose => D-Galactose + D-Glucose. Melibiose + H2O <=> D-Galactose + D-Glucose (R01101, EC 3.2.1.22). Catalysed by alpha-galactosidase: LOC104887650, LOC104886632, LOC104886631.
* Raffinose => Stachyose. alpha-D-Galactosyl-(1->3)-1D-myo-inositol + Raffinose <=> myo-Inositol + Stachyose (R03418, EC 2.4.1.67). Catalysed by stachyose synthetase: LOC104894856 (104894856), LOC104894790 (104894790).
* Stachyose => D-Galactose + Raffinose. Stachyose + H2O <=> Raffinose + D-Galactose (R03634, EC 3.2.1.22). Catalysed by alpha-galactosidase: LOC104887650, LOC104886632, LOC104886631.
* Stachyose => D-Gal alpha 1->6D-Gal alpha 1->6D-Glucose. Stachyose + H2O <=> D-Gal alpha 1->6D-Gal alpha 1->6D-Glucose + D-Fructose (R03635, EC 3.2.1.26). Catalysed by beta-fructofuranosidase: BIN35, 104888690, 104909084, BIN46, BIN44, 104898340, 104899808, 104901010, 104901012.
* D-Gal alpha 1->6D-Gal alpha 1->6D-Glucose => Melibiose + D-Galactose. D-Gal alpha 1->6D-Gal alpha 1->6D-Glucose + H2O <=> D-Galactose + Melibiose (R05549, EC 3.2.1.22). Catalysed by alpha-galactosidase: LOC104887650, LOC104886632, LOC104886631.
* D-Glucose 1-phosphate <=> UDP-glucose. UTP + D-Glucose 1-phosphate <=> Diphosphate + UDP-glucose (R00289, EC 2.7.7.64, 2.7.7.9). Catalysed by UTP--glucose-1-phosphate uridylyltransferase: 104907700; UDP-sugar pyrophosphorylase: 104894442.
* D-Glucose 1-phosphate <=> alpha-D-Glucose 6-phosphate (R00959, EC 5.4.2.2). Catalysed by phosphoglucomutase: LOC104906396 (104906396), LOC104896820 (104896820).
* 3-beta-D-Galactosyl-sn-glycerol <=> Glycerol + D-Galactose. 3-beta-D-Galactosyl-sn-glycerol + H2O <=> D-Galactose + Glycerol (R01104, EC 3.2.1.22). Catalysed by alpha-galactosidase: LOC104887650, LOC104886632, LOC104886631.
* Epimelibiose <=> D-Mannose + D-Galactose. Epimelibiose + H2O <=> D-Mannose + D-Galactose (R01329, EC 3.2.1.22). Catalysed by alpha-galactosidase: LOC104887650, LOC104886632, LOC104886631.
* Melibiitol <=> D-Sorbitol + D-Galactose. Melibiitol + H2O <=> D-Sorbitol + D-Galactose (R02926, EC 3.2.1.22). Catalysed by alpha-galactosidase: LOC104887650, LOC104886632, LOC104886631.

Name of this pathway: Galactose metabolism - Beta vulgaris (sugar beet)
KEGG pathway bvg00052
Class: Metabolism > Carbohydrate metabolism
